Protein processing in endoplasmic reticulum - Photobacterium piscicola
KEGG pathway ppil04141
Organism: Photobacterium piscicola (Prokaryotes > Bacteria > other Gammaproteobacteria > Photobacterium)
Derived from the reference map by orthology, which does not show that the pathway is active here.
Only part of this genome's gene assignments is listed here.
Class: Genetic Information Processing > Folding, sorting and degradation

Genes
  htpG (ACJZU6_11740): molecular chaperone HtpG [K04079]
